Organism: Allium sativum
Source: MapMan bin assignment (PLAZA 5.0)

Genes assigned to this bin (7):
Asa0G02395 Asa3G00057 Asa3G02867 Asa3G02870 Asa3G02876 Asa3G03630 Asa4G05875

MapMan bin: Protein modification > phosphorylation > TKL protein kinase superfamily > protein kinase (LRK10-1-like)
Identifier: 18.4.1.20
Parent bin: Protein modification > phosphorylation > TKL protein kinase superfamily
